D-ribose degradation in Chlorocebus sabaeus

Class: Carbohydrate metabolism. Proteins placed by automatic annotation (unreviewed entries).

Sub-pathway: D-ribose 5-phosphate from beta-D-ribopyranose
Step 2 of 2: ribokinase (EC 2.7.1.15). Genes: RBKS (A0A0D9RD06)
  D-ribose + ATP = D-ribose 5-phosphate + ADP + H(+) [RHEA:13697]
